Regulon: Glyma.04G170100 targets (part 2 of 2)
Species: Glycine max
Database: PlantRegMap
Method: promoter scan with the factor's binding motif, no further support

Genes with the motif in their promoter, continued:
Glyma.18G273100, Glyma.04G135400, Glyma.14G042700, Glyma.15G059600, Glyma.12G036500, Glyma.04G026300, Glyma.03G252800, Glyma.09G182000, Glyma.05G231900, Glyma.08G337200, Glyma.06G302400, Glyma.04G103200, Glyma.20G162400, Glyma.08G319900, Glyma.15G113900, Glyma.07G160200, Glyma.09G283200, Glyma.11G162500, Glyma.10G065000, Glyma.04G150300, Glyma.04G106100, Glyma.06G247300, Glyma.18G203300, Glyma.10G117200, Glyma.03G007200,
Glyma.01G224100, Glyma.20G067800, Glyma.08G145800, Glyma.17G177700, Glyma.14G000900, Glyma.15G199400, Glyma.14G004800, Glyma.07G196300, Glyma.U037000, Glyma.01G223500, Glyma.15G244500, Glyma.13G006400, Glyma.18G151600, Glyma.18G131600, Glyma.02G260800, Glyma.18G176500, Glyma.18G295800, Glyma.16G088400, Glyma.20G069900, Glyma.01G245000, Glyma.16G016300, Glyma.06G294300, Glyma.02G275400, Glyma.18G145100, Glyma.17G002100,
Glyma.17G215000, Glyma.01G062500, Glyma.05G141400, Glyma.02G050000, Glyma.11G082000, Glyma.13G318000, Glyma.09G118600, Glyma.08G126400, Glyma.09G036100, Glyma.19G070600, Glyma.19G059700, Glyma.12G011700, Glyma.17G261400, Glyma.U026800, Glyma.17G246700, Glyma.03G221200, Glyma.18G265200, Glyma.08G321800, Glyma.18G148400, Glyma.01G093500, Glyma.05G244500, Glyma.06G318000, Glyma.20G197100, Glyma.20G076800, Glyma.11G107300,
Glyma.05G187500, Glyma.03G016800, Glyma.20G118800, Glyma.03G126100, Glyma.04G140900, Glyma.13G216900, Glyma.02G148400, Glyma.13G093100, Glyma.09G283900, Glyma.12G130900, Glyma.19G016800, Glyma.09G040600, Glyma.06G095500, Glyma.10G185900, Glyma.09G259100, Glyma.03G160400, Glyma.01G054100, Glyma.06G256300, Glyma.13G169000, Glyma.17G116600, Glyma.02G204200, Glyma.14G108600, Glyma.18G153800, Glyma.12G004600, Glyma.03G053500,
Glyma.15G106900, Glyma.13G314700, Glyma.11G079300, Glyma.12G216500, Glyma.12G119000, Glyma.02G165100, Glyma.03G230900, Glyma.06G131900, Glyma.17G175100, Glyma.02G228800, Glyma.15G197100, Glyma.09G164200, Glyma.17G064100, Glyma.18G176400, Glyma.07G115000, Glyma.09G202900, Glyma.05G234900, Glyma.14G143100, Glyma.08G287800, Glyma.11G070500, Glyma.09G051900, Glyma.02G064700, Glyma.09G063400, Glyma.18G009100, Glyma.13G156900,
Glyma.02G011000, Glyma.10G125500, Glyma.01G143700, Glyma.09G116200, Glyma.02G141300, Glyma.17G049000, Glyma.02G183500, Glyma.01G008400, Glyma.12G234300, Glyma.08G142600, Glyma.16G058900, Glyma.03G150900, Glyma.05G050300, Glyma.06G076100, Glyma.03G198200, Glyma.19G211500, Glyma.06G074100, Glyma.07G104700, Glyma.09G139900, Glyma.11G184600, Glyma.17G182600, Glyma.11G241200, Glyma.08G319200, Glyma.12G241600, Glyma.03G037800,
Glyma.02G310500, Glyma.03G260300, Glyma.18G116300, Glyma.06G231300, Glyma.20G191300, Glyma.09G085700, Glyma.19G172800, Glyma.13G288300, Glyma.09G205600, Glyma.11G203800, Glyma.13G372500, Glyma.09G025900, Glyma.18G237500, Glyma.12G076900, Glyma.08G309500, Glyma.07G131600, Glyma.02G281200, Glyma.05G114100, Glyma.16G031700, Glyma.03G048000, Glyma.15G119400, Glyma.08G107100, Glyma.15G037600, Glyma.09G026800, Glyma.02G021500,
Glyma.06G050100, Glyma.01G188300, Glyma.13G186100, Glyma.05G058700, Glyma.U033800, Glyma.02G011200, Glyma.19G244700, Glyma.15G192800, Glyma.07G004600, Glyma.05G147700, Glyma.03G180000, Glyma.05G065300, Glyma.02G043400, Glyma.19G064300, Glyma.10G281200, Glyma.13G200200, Glyma.07G227400, Glyma.02G311200, Glyma.20G189600, Glyma.06G030700, Glyma.18G191400, Glyma.07G150500, Glyma.07G152300, Glyma.11G126700, Glyma.05G154700,
Glyma.08G082900, Glyma.19G056300, Glyma.07G161600, Glyma.07G117500, Glyma.12G101500, Glyma.15G064100, Glyma.05G209000, Glyma.11G208400, Glyma.03G174400, Glyma.18G260500, Glyma.13G125600, Glyma.10G077900, Glyma.02G172100, Glyma.01G195200, Glyma.07G184100, Glyma.06G288000, Glyma.07G090600, Glyma.17G054500, Glyma.06G146800, Glyma.08G324800, Glyma.13G174800, Glyma.06G262500, Glyma.03G020400, Glyma.18G107100, Glyma.12G168300,
Glyma.16G068400, Glyma.15G141100, Glyma.03G233200, Glyma.12G090300, Glyma.19G134500, Glyma.10G143800, Glyma.06G167900, Glyma.08G043100, Glyma.16G055600, Glyma.11G157000, Glyma.18G003200, Glyma.04G146900, Glyma.14G210900, Glyma.10G142400, Glyma.16G194800, Glyma.04G219900, Glyma.10G292200, Glyma.01G134900, Glyma.08G022800, Glyma.09G133300, Glyma.10G178800, Glyma.06G118000, Glyma.16G077500, Glyma.06G101800, Glyma.08G022900,
Glyma.06G166700, Glyma.17G030200, Glyma.17G150600, Glyma.07G270600, Glyma.18G180300, Glyma.18G001300, Glyma.U014500, Glyma.04G011500, Glyma.09G276300, Glyma.04G153000, Glyma.17G222700, Glyma.16G219900, Glyma.19G134400, Glyma.10G016400, Glyma.12G068900, Glyma.19G168200, Glyma.11G010100, Glyma.03G087400, Glyma.08G169500, Glyma.14G207500, Glyma.12G147800, Glyma.03G117200, Glyma.16G135100, Glyma.18G132500, Glyma.11G199300,
Glyma.17G258800, Glyma.09G036500, Glyma.18G274200, Glyma.03G020100, Glyma.12G033700, Glyma.05G196300, Glyma.16G002200, Glyma.11G174700, Glyma.05G221500, Glyma.08G301800, Glyma.14G081400, Glyma.14G042900, Glyma.12G070000, Glyma.09G281200, Glyma.03G070400, Glyma.08G055800, Glyma.10G295100, Glyma.08G358500, Glyma.20G109300, Glyma.01G094500, Glyma.13G141500, Glyma.19G108700, Glyma.05G245900, Glyma.14G054700, Glyma.14G078900,
Glyma.05G052100, Glyma.12G210900, Glyma.09G032200, Glyma.06G283300, Glyma.13G105200, Glyma.11G169100, Glyma.12G195200, Glyma.10G252800, Glyma.07G139400, Glyma.18G158500, Glyma.13G083300, Glyma.03G213800, Glyma.09G146500, Glyma.06G057600, Glyma.15G188300, Glyma.18G204200, Glyma.17G131800, Glyma.17G171300, Glyma.02G134500, Glyma.05G157500, Glyma.11G099000, Glyma.10G159900, Glyma.08G268300, Glyma.12G007200, Glyma.01G179200,
Glyma.12G202200, Glyma.05G120600, Glyma.15G074300, Glyma.09G271400, Glyma.06G208300, Glyma.04G095700, Glyma.11G038900, Glyma.10G268800, Glyma.07G098700, Glyma.04G020600, Glyma.13G334900, Glyma.12G086300, Glyma.07G021000, Glyma.05G221300, Glyma.02G061000, Glyma.19G251300, Glyma.05G137200, Glyma.18G147000, Glyma.02G268900, Glyma.08G019700, Glyma.08G088300, Glyma.18G296200, Glyma.18G082100, Glyma.09G204400, Glyma.04G059400,
Glyma.01G111900, Glyma.18G137800, Glyma.03G245500, Glyma.02G008900, Glyma.06G144000, Glyma.03G114800, Glyma.18G173200, Glyma.03G043200, Glyma.02G011300, Glyma.18G112600, Glyma.17G249800, Glyma.16G135300, Glyma.16G041000, Glyma.02G036900, Glyma.14G048600, Glyma.15G243300, Glyma.09G197400, Glyma.19G100200, Glyma.10G140200, Glyma.02G187800, Glyma.16G185400, Glyma.06G011500, Glyma.13G191600, Glyma.06G090200, Glyma.02G161500,
Glyma.16G186700, Glyma.13G164100, Glyma.02G098700, Glyma.13G103200, Glyma.16G211800, Glyma.18G135600, Glyma.19G059200, Glyma.20G070300, Glyma.18G251700, Glyma.10G089800, Glyma.20G066100, Glyma.11G078700, Glyma.10G040800, Glyma.16G071800, Glyma.17G142800, Glyma.11G108700, Glyma.18G109900, Glyma.18G226500, Glyma.16G188800, Glyma.09G179600, Glyma.17G198900, Glyma.08G281000, Glyma.12G186200, Glyma.11G148700, Glyma.16G126300,
Glyma.11G214400, Glyma.20G094600, Glyma.13G337300, Glyma.20G196300, Glyma.01G029700, Glyma.09G061900, Glyma.20G188200, Glyma.13G131100, Glyma.05G221600, Glyma.20G060900, Glyma.17G001300, Glyma.05G025200, Glyma.19G168700, Glyma.12G077500, Glyma.10G068500, Glyma.04G200500, Glyma.08G304200, Glyma.13G227600, Glyma.10G194000, Glyma.14G176100, Glyma.14G157000, Glyma.05G126700, Glyma.18G026900, Glyma.17G223800, Glyma.15G130800,
Glyma.20G079000, Glyma.18G285800, Glyma.16G134200, Glyma.19G149400, Glyma.10G114300, Glyma.19G115700, Glyma.19G226900, Glyma.11G042200, Glyma.17G222600, Glyma.09G284500, Glyma.10G141900, Glyma.10G291400, Glyma.12G093600, Glyma.16G192100, Glyma.16G127000, Glyma.06G231000, Glyma.06G305200, Glyma.19G121600, Glyma.05G052200, Glyma.03G037400, Glyma.02G163200, Glyma.10G127400, Glyma.03G263000, Glyma.20G204500, Glyma.18G270700,
Glyma.10G160800, Glyma.10G168500, Glyma.03G075100, Glyma.18G068900, Glyma.19G179100, Glyma.07G177500, Glyma.20G100700, Glyma.02G159500, Glyma.03G030200, Glyma.19G162200, Glyma.07G237900, Glyma.09G074600, Glyma.01G152400, Glyma.12G025900, Glyma.08G232500, Glyma.18G027000, Glyma.14G121800, Glyma.17G210800, Glyma.01G121900, Glyma.10G103000, Glyma.05G032500, Glyma.03G263800, Glyma.12G069400, Glyma.11G256200, Glyma.14G009200,
Glyma.09G050700, Glyma.06G219800, Glyma.14G042100, Glyma.05G008300, Glyma.15G103700, Glyma.18G022800, Glyma.04G135900, Glyma.01G080200, Glyma.05G084700, Glyma.13G145700, Glyma.20G010600, Glyma.16G160400, Glyma.11G138700, Glyma.13G062600, Glyma.06G017800, Glyma.17G089300, Glyma.09G134500, Glyma.09G140400, Glyma.02G083100, Glyma.15G052100, Glyma.17G102300, Glyma.10G270200, Glyma.18G069300, Glyma.19G175100, Glyma.14G118400,
Glyma.08G106500, Glyma.18G256600, Glyma.06G007600, Glyma.01G240200, Glyma.16G188700, Glyma.07G145200, Glyma.06G188500, Glyma.02G099800, Glyma.14G158100, Glyma.16G168500, Glyma.10G276700, Glyma.05G172400, Glyma.05G158800, Glyma.17G119700, Glyma.09G111600, Glyma.01G180900, Glyma.16G050500, Glyma.01G033800, Glyma.07G210800, Glyma.07G064600, Glyma.13G273300, Glyma.09G244700, Glyma.11G132800, Glyma.14G014900, Glyma.11G169500,
Glyma.08G359700, Glyma.02G282000, Glyma.12G216300, Glyma.12G132400, Glyma.08G223700, Glyma.19G075800, Glyma.10G092000, Glyma.04G197600, Glyma.04G253400, Glyma.20G206400, Glyma.19G225800, Glyma.18G066100, Glyma.08G366700, Glyma.03G020700, Glyma.05G089500, Glyma.18G106800, Glyma.18G174400, Glyma.16G107400, Glyma.04G195400, Glyma.07G151200, Glyma.18G060100, Glyma.13G181700, Glyma.14G052800, Glyma.14G045100, Glyma.05G239400,
Glyma.13G083800, Glyma.13G344300, Glyma.10G132600, Glyma.18G252800, Glyma.19G065400, Glyma.08G269400, Glyma.07G101000, Glyma.13G147500, Glyma.06G150600, Glyma.07G023700, Glyma.01G050200, Glyma.13G130500, Glyma.06G228800, Glyma.07G044200, Glyma.11G179700, Glyma.02G259400, Glyma.05G017200, Glyma.08G108100, Glyma.09G014100, Glyma.20G102600, Glyma.12G194600, Glyma.05G169500, Glyma.12G222200, Glyma.09G118000, Glyma.10G031800,
Glyma.17G073600, Glyma.20G192300, Glyma.10G128100, Glyma.15G185800, Glyma.01G165900, Glyma.03G234800, Glyma.16G060700, Glyma.18G104500, Glyma.11G118000, Glyma.19G122800, Glyma.18G243200, Glyma.07G222400, Glyma.18G138800, Glyma.11G249100, Glyma.12G119200, Glyma.07G254900, Glyma.14G194300, Glyma.10G297500, Glyma.04G012500, Glyma.19G002000, Glyma.11G164500, Glyma.18G031400, Glyma.04G073000, Glyma.13G235600, Glyma.09G058600,
Glyma.13G325300, Glyma.06G165000, Glyma.12G121500, Glyma.01G002700, Glyma.02G202700, Glyma.18G004200, Glyma.05G065400, Glyma.14G064100, Glyma.13G338500, Glyma.05G062200, Glyma.07G055600, Glyma.02G083900, Glyma.09G005500, Glyma.20G121900, Glyma.20G006800, Glyma.11G141500, Glyma.03G229000, Glyma.19G161800, Glyma.18G273900, Glyma.10G298200, Glyma.19G032900, Glyma.14G132600, Glyma.19G246200, Glyma.17G186700, Glyma.18G143600,
Glyma.19G128000, Glyma.13G048700, Glyma.06G088100, Glyma.01G211400, Glyma.03G191300, Glyma.03G147400, Glyma.02G281600, Glyma.08G277500, Glyma.03G098700, Glyma.20G133700, Glyma.08G255400, Glyma.11G123000, Glyma.08G360200, Glyma.06G262800, Glyma.03G081000, Glyma.16G037400, Glyma.15G198500, Glyma.12G070200, Glyma.10G009400, Glyma.06G135900, Glyma.14G072100, Glyma.19G123800, Glyma.12G118900, Glyma.16G120300, Glyma.20G221200,
Glyma.13G161000, Glyma.09G272400, Glyma.20G191500, Glyma.01G000900, Glyma.10G183000, Glyma.20G146400, Glyma.09G140900, Glyma.09G282800, Glyma.15G133000, Glyma.19G213100, Glyma.13G351300, Glyma.04G219100, Glyma.07G151400, Glyma.18G035700, Glyma.08G165600, Glyma.06G010300, Glyma.16G166300, Glyma.20G000500, Glyma.20G016800, Glyma.07G152200, Glyma.09G256400, Glyma.09G061600, Glyma.06G178100, Glyma.08G110800, Glyma.02G215700,
Glyma.07G046200, Glyma.04G161100, Glyma.08G312300, Glyma.14G184700, Glyma.07G149500, Glyma.08G173100, Glyma.02G294500, Glyma.07G058900, Glyma.13G124800, Glyma.15G068900, Glyma.14G102600, Glyma.04G131600, Glyma.16G060800, Glyma.07G192700, Glyma.05G116100, Glyma.12G151300, Glyma.01G212900, Glyma.10G167100, Glyma.08G217700, Glyma.15G199500, Glyma.06G032700, Glyma.16G172300, Glyma.17G091000, Glyma.02G243100, Glyma.U034800,
Glyma.07G058000, Glyma.15G141000, Glyma.11G037500, Glyma.13G024600, Glyma.04G082300, Glyma.09G238400, Glyma.08G116600, Glyma.04G208300, Glyma.19G166000, Glyma.11G036100, Glyma.18G111000, Glyma.18G128100, Glyma.13G178300, Glyma.11G218000, Glyma.16G215600, Glyma.09G057700, Glyma.15G099900, Glyma.10G007300, Glyma.18G298300, Glyma.02G277300, Glyma.08G175500, Glyma.10G076900, Glyma.06G084500, Glyma.14G061800, Glyma.13G183700,
Glyma.09G165700, Glyma.09G284300, Glyma.14G207000, Glyma.03G088800, Glyma.19G168100, Glyma.09G080300, Glyma.06G010800, Glyma.19G199800, Glyma.20G093200, Glyma.04G203900, Glyma.17G243400, Glyma.01G131700, Glyma.01G028900, Glyma.18G131200, Glyma.01G081700, Glyma.07G176900, Glyma.19G058900, Glyma.08G254500, Glyma.17G230800, Glyma.09G145900, Glyma.06G226300, Glyma.08G328400, Glyma.U002000, Glyma.07G064100, Glyma.11G107700,
Glyma.04G209600, Glyma.20G140400, Glyma.13G357200, Glyma.10G009600, Glyma.13G073400, Glyma.14G202500, Glyma.10G184000, Glyma.04G075100, Glyma.14G027700, Glyma.19G000500, Glyma.11G108600, Glyma.04G195000, Glyma.03G069500, Glyma.10G143600, Glyma.19G123200, Glyma.15G155600, Glyma.02G021300, Glyma.18G036200, Glyma.06G022900, Glyma.16G118700, Glyma.17G203000, Glyma.12G204300, Glyma.08G078800, Glyma.12G162500, Glyma.07G052700,
Glyma.12G217900, Glyma.10G179400, Glyma.17G017300, Glyma.08G263800, Glyma.06G215800, Glyma.15G189600, Glyma.03G044000, Glyma.06G136000, Glyma.08G041300, Glyma.06G195200, Glyma.11G240300, Glyma.17G151300, Glyma.01G017200, Glyma.09G236500, Glyma.16G107700, Glyma.04G191500, Glyma.03G155700, Glyma.12G015600, Glyma.20G167400, Glyma.11G119600, Glyma.10G050300, Glyma.08G007900, Glyma.06G306000, Glyma.11G235900, Glyma.19G080600,
Glyma.11G154700, Glyma.04G137000, Glyma.14G208300, Glyma.03G087000, Glyma.15G178800, Glyma.12G134700, Glyma.01G231700, Glyma.08G054600, Glyma.02G246000, Glyma.06G197300, Glyma.13G181300, Glyma.16G081300, Glyma.14G183600, Glyma.09G031300, Glyma.07G263500, Glyma.04G193300, Glyma.08G190200, Glyma.20G084600, Glyma.08G029800, Glyma.18G091400, Glyma.15G231700, Glyma.15G188200, Glyma.02G167000, Glyma.17G091600, Glyma.U008100,
Glyma.14G001200, Glyma.09G257300, Glyma.10G156300, Glyma.02G164400, Glyma.17G214600, Glyma.06G037300, Glyma.19G208500, Glyma.17G062900, Glyma.13G027700, Glyma.02G273500, Glyma.06G311100, Glyma.17G134300, Glyma.05G031000, Glyma.14G096500, Glyma.12G052300, Glyma.15G238300, Glyma.10G165300, Glyma.02G230000, Glyma.08G050500, Glyma.19G067700, Glyma.01G033200, Glyma.11G193500, Glyma.04G231300, Glyma.19G074100, Glyma.10G296700,
Glyma.03G043900, Glyma.04G183000, Glyma.06G175700, Glyma.19G068800, Glyma.11G210100, Glyma.03G124500, Glyma.17G112300, Glyma.08G215700, Glyma.15G037300, Glyma.06G109500, Glyma.20G044600, Glyma.03G086700, Glyma.19G159500, Glyma.08G210700, Glyma.19G247400, Glyma.07G002300, Glyma.18G178000, Glyma.08G282100, Glyma.09G249100, Glyma.13G237000, Glyma.18G234100, Glyma.19G023200, Glyma.13G224100, Glyma.01G044600, Glyma.04G229200,
Glyma.09G022400, Glyma.16G081400, Glyma.19G031000, Glyma.06G158500, Glyma.17G219700, Glyma.02G050900, Glyma.12G239900, Glyma.12G091600, Glyma.09G144900, Glyma.18G260300, Glyma.02G158700, Glyma.02G019400, Glyma.11G151900, Glyma.17G049700, Glyma.U010900, Glyma.17G138400, Glyma.04G199600, Glyma.19G244600, Glyma.14G209700, Glyma.13G275300, Glyma.17G246800, Glyma.15G014900, Glyma.16G184300, Glyma.09G155800, Glyma.17G105000,
Glyma.03G099500, Glyma.08G186200, Glyma.03G003300, Glyma.04G237400, Glyma.16G061200, Glyma.08G344000, Glyma.04G169100, Glyma.13G296800, Glyma.10G181100, Glyma.10G197600, Glyma.01G099800, Glyma.04G232400, Glyma.20G019900, Glyma.19G022700, Glyma.10G285300, Glyma.07G031600, Glyma.15G083600, Glyma.20G172400, Glyma.16G027800, Glyma.03G214500, Glyma.10G154000, Glyma.05G060500, Glyma.16G065000, Glyma.11G010000, Glyma.04G118800,
Glyma.11G110200, Glyma.04G100400, Glyma.14G137000, Glyma.11G051200, Glyma.15G181300, Glyma.19G043200, Glyma.01G142900, Glyma.09G127900, Glyma.10G078900, Glyma.U044200, Glyma.12G119400, Glyma.U016300, Glyma.20G241500, Glyma.09G166800, Glyma.11G135300, Glyma.01G212200, Glyma.14G031100, Glyma.03G247700, Glyma.07G157100, Glyma.06G155700, Glyma.18G016000, Glyma.10G262100, Glyma.12G022000, Glyma.05G093200, Glyma.11G225300,
Glyma.19G086700, Glyma.17G214100, Glyma.08G358800, Glyma.02G219500, Glyma.10G198500, Glyma.18G265300, Glyma.13G161300, Glyma.06G267900, Glyma.19G192900, Glyma.04G103900, Glyma.16G077200, Glyma.09G215500, Glyma.06G077800, Glyma.13G158100, Glyma.03G049300, Glyma.07G197900, Glyma.15G058200, Glyma.17G239600, Glyma.12G094600, Glyma.04G201800, Glyma.13G173300, Glyma.18G186900, Glyma.08G106900, Glyma.08G312800, Glyma.14G127900,
Glyma.08G255700, Glyma.06G316100, Glyma.U001800, Glyma.10G094200, Glyma.01G123700, Glyma.13G032000, Glyma.19G099800, Glyma.05G123800, Glyma.14G088300, Glyma.15G152300, Glyma.09G071500, Glyma.12G050800, Glyma.20G196900, Glyma.17G097300, Glyma.08G367500, Glyma.03G062800, Glyma.11G061300, Glyma.03G009200, Glyma.13G001900, Glyma.05G049900, Glyma.09G182200, Glyma.03G040700, Glyma.16G186500, Glyma.04G119000, Glyma.12G108700,
Glyma.19G046800, Glyma.13G153600, Glyma.16G026700, Glyma.11G090000, Glyma.18G177300, Glyma.08G140800, Glyma.12G120200, Glyma.11G144700, Glyma.03G171900, Glyma.18G152000, Glyma.06G303500, Glyma.01G106000, Glyma.07G189400, Glyma.17G097800, Glyma.15G156600, Glyma.03G095300, Glyma.20G063100, Glyma.13G093900, Glyma.08G130600, Glyma.13G003200, Glyma.09G060300, Glyma.09G246700, Glyma.13G087300, Glyma.07G234000, Glyma.18G023300,
Glyma.08G218900, Glyma.05G066100, Glyma.16G159700, Glyma.07G087400, Glyma.01G064200, Glyma.15G173800, Glyma.04G012300, Glyma.18G195900, Glyma.16G084700, Glyma.17G194700, Glyma.02G175900, Glyma.06G028200, Glyma.03G040900, Glyma.19G010600, Glyma.17G257000, Glyma.02G017500, Glyma.18G079900, Glyma.19G184200, Glyma.07G166200, Glyma.02G266400, Glyma.08G354000, Glyma.13G075700, Glyma.08G072200, Glyma.16G191700, Glyma.U001200,
Glyma.10G146000, Glyma.06G086100, Glyma.01G192900, Glyma.08G057400, Glyma.10G049800, Glyma.13G234200, Glyma.10G246100, Glyma.12G151700, Glyma.05G166700, Glyma.06G050800, Glyma.06G301000, Glyma.05G242500, Glyma.10G058900, Glyma.14G105100, Glyma.02G224100, Glyma.13G065900, Glyma.07G163300, Glyma.06G235600, Glyma.08G112200, Glyma.13G282700, Glyma.16G164400, Glyma.14G026300, Glyma.09G030500, Glyma.05G077400, Glyma.18G103600,
Glyma.06G274200, Glyma.16G143600, Glyma.20G091300, Glyma.19G105100, Glyma.09G267100, Glyma.12G008600, Glyma.16G055400, Glyma.08G214000, Glyma.18G005700, Glyma.07G201800, Glyma.12G101700, Glyma.08G218000, Glyma.10G029800, Glyma.18G026600, Glyma.10G267200, Glyma.02G054400, Glyma.01G108600, Glyma.10G152600, Glyma.10G048600, Glyma.15G154500, Glyma.14G055900, Glyma.09G231800, Glyma.18G152300, Glyma.05G198900, Glyma.18G201800,
Glyma.08G177900, Glyma.13G227900, Glyma.19G187800, Glyma.01G044800, Glyma.12G236500, Glyma.16G064800, Glyma.10G023000, Glyma.13G004300, Glyma.17G155300, Glyma.06G023100, Glyma.01G013700, Glyma.15G246000, Glyma.10G202000, Glyma.06G195300, Glyma.05G067500, Glyma.06G292300, Glyma.15G083800, Glyma.12G103500, Glyma.11G254400, Glyma.10G104500, Glyma.03G163400, Glyma.11G021700, Glyma.04G084000, Glyma.08G180000, Glyma.08G281500,
Glyma.04G052100, Glyma.07G106600, Glyma.07G031000, Glyma.06G287000, Glyma.05G144900, Glyma.19G057700, Glyma.20G005400, Glyma.06G031800, Glyma.17G039100, Glyma.14G170400, Glyma.10G221700, Glyma.15G268600, Glyma.07G034600, Glyma.13G282000, Glyma.16G194000, Glyma.04G196900, Glyma.05G136300, Glyma.16G187800, Glyma.12G047300, Glyma.17G224500, Glyma.17G250800, Glyma.04G026900, Glyma.09G113400, Glyma.19G044400, Glyma.03G124600,
Glyma.13G283100, Glyma.07G211000, Glyma.10G133700, Glyma.03G183600, Glyma.04G163900, Glyma.16G053100, Glyma.04G227800, Glyma.03G046500, Glyma.01G013800, Glyma.05G248800, Glyma.09G086400, Glyma.01G220000, Glyma.20G076700, Glyma.08G048300, Glyma.10G017900, Glyma.10G194800, Glyma.16G116800, Glyma.20G058300, Glyma.06G057300, Glyma.17G084600, Glyma.10G084900, Glyma.14G146800, Glyma.17G091800, Glyma.04G153900, Glyma.12G187800,
Glyma.04G117300, Glyma.07G254800, Glyma.18G220600, Glyma.20G210300, Glyma.11G005100, Glyma.01G189700, Glyma.16G123400, Glyma.09G071600, Glyma.14G002300, Glyma.07G162300, Glyma.14G216100, Glyma.15G233300, Glyma.20G125900, Glyma.18G113000, Glyma.12G067000, Glyma.11G132100, Glyma.03G003200, Glyma.18G098000, Glyma.16G075100, Glyma.13G095900, Glyma.20G052300, Glyma.19G153400, Glyma.06G123600, Glyma.15G221600, Glyma.18G119700,
Glyma.05G152100, Glyma.05G053200, Glyma.07G120700, Glyma.07G007500, Glyma.01G085400, Glyma.05G008900, Glyma.18G222800, Glyma.13G242100, Glyma.09G201200, Glyma.10G026700, Glyma.13G297400, Glyma.06G211300, Glyma.12G000300, Glyma.19G027700, Glyma.06G291700, Glyma.05G049800, Glyma.16G168200, Glyma.13G322500, Glyma.06G085700, Glyma.15G104500, Glyma.16G050900
